# Propanoate Metabolism (SMP0645098, PW685443)

Organism: Bacteroides clarus YIT 12056
Category: Metabolite Pathway / Metabolic
Propagated by homology from SMP0000957

## Reactions among these elements
1.  (2Z)-2-aminobut-2-enoate => 2-iminobutanoate
2. 2-iminobutanoate + Water + Hydrogen Ion => Ammonium + 2-Ketobutyric acid

## Proteins
Pyruvate dehydrogenase

## Genes in the diagram
ackA

## Compounds and other labels in the diagram
 (2Z)-2-aminobut-2-enoate; 2-iminobutanoate; 2-Ketobutyric acid; 2-Methylcitric acid; Adenosine diphosphate; Adenosine monophosphate; Adenosine triphosphate; Ammonium; Carbon dioxide; cis-2-Methylaconitate; Coenzyme A; Formic acid; Hydrogen Ion; L-Threonine; Methylisocitric acid; Methylmalonyl-CoA; Oxalacetic acid; Phosphate; propanoyl phosphate; Propionic acid; Propionyl-CoA; Pyrophosphate; Pyruvic acid; Succinic acid; Succinyl-CoA; Water

## Description
Starting from L-threonine, this compound is deaminated through a threonine deaminase resulting in a hydrogen ion, a water molecule and a (2z)-2-aminobut-2-enoate. The latter compound then isomerizes to a 2-iminobutanoate, This compound then reacts spontaneously with hydrogen ion and a water molecule resulting in a ammonium and a 2-Ketobutyric acid. The latter compound interacts with CoA through a pyruvate formate-lyase / 2-ketobutyrate formate-lyase resulting in a formic acid and a propionyl-CoA. Propionyl-CoA can then be processed either into a 2-methylcitric acid or into a propanoyl phosphate. Propionyl-CoA interacts with oxalacetic acid and a water molecule through a 2-methylcitrate synthase resulting in a hydrogen ion, a CoA and a 2-Methylcitric acid.The latter compound is dehydrated through a 2-methylcitrate dehydratase resulting in a water molecule and cis-2-methylaconitate. The latter compound is then dehydrated by a bifunctional aconitate hydratase 2 and 2-methylisocitrate dehydratase resulting in a water molecule and methylisocitric acid. The latter compound is then processed by 2-methylisocitrate lyase resulting in a release of succinic acid and pyruvic acid. Succinic acid can then interact with a propionyl-CoA through a propionyl-CoA:succinate CoA transferase resulting in a propionic acid and a succinyl CoA. Succinyl-CoA is then isomerized through a methylmalonyl-CoA mutase resulting in a methylmalonyl-CoA. This compound is then decarboxylated through a methylmalonyl-CoA decarboxylase resulting in a release of Carbon dioxide and Propionyl-CoA. Propionyl-CoA interacts with a phosphate through a phosphate acetyltransferase / phosphate propionyltransferase resulting in a CoA and a propanoyl phosphate. Propionyl-CoA can react with a phosphate through a phosphate acetyltransferase / phosphate propionyltransferase resulting in a CoA and a propanoyl phosphate. The latter compound is then dephosphorylated through a ADP driven acetate kinase/propionate kinase protein complex resulting in an ATP and Propionic acid. Propionic acid can be processed by a reaction with CoA through a ATP-driven propionyl-CoA synthetase resulting in a pyrophosphate, an AMP and a propionyl-CoA.